Fatty acid biosynthesis in Cryptosporidium andersoni

Class: Lipid metabolism. Proteins placed by automatic annotation (unreviewed entries).

Member: very-long-chain (3R)-3-hydroxyacyl-CoA dehydratase (EC 4.2.1.134). Genes: cand_001340 (A0A1J4MR04)
  a very-long-chain (3R)-3-hydroxyacyl-CoA = a very-long-chain (2E)-enoyl-CoA + H2O [RHEA:45812]
